A KEGG organism pathway
Organism: Bartonella quintana RM-11 (Prokaryotes > Bacteria > Alphaproteobacteria > Bartonella)
Genes are placed on KEGG's reference pathway by orthology. The organism may not use every step.

[Reaction sequence 1]
1) Phosphatidate => CDP-diacylglycerol. CTP + Phosphatidate <=> Diphosphate + CDP-diacylglycerol (R01799, EC 2.7.7.41). Catalysed by phosphatidate cytidylyltransferase: RM11_0660.
2) CDP-diacylglycerol => Phosphatidylserine. CDP-diacylglycerol + L-Serine <=> CMP + Phosphatidylserine (R01800, EC 2.7.8.8). Catalysed by CDP-diacylglycerol---serine O-phosphatidyltransferase: RM11_0424.
3) Phosphatidylserine => Phosphatidylethanolamine. Phosphatidylserine <=> Phosphatidylethanolamine + CO2 (R02055, EC 4.1.1.65). Catalysed by phosphatidylserine decarboxylase: RM11_0423.

[Further reactions]
sn-Glycero-3-phosphocholine => sn-Glycerol 3-phosphate + Choline. sn-Glycero-3-phosphocholine + H2O <=> Choline + sn-Glycerol 3-phosphate (R01030, EC 3.1.4.46). Catalysed by glycerophosphoryl diester phosphodiesterase: RM11_0162.
sn-Glycerol 3-phosphate <=> Glycerone phosphate. sn-Glycerol 3-phosphate + NAD+ <=> Glycerone phosphate + NADH + H+ (R00842, EC 1.1.1.94). Catalysed by glycerol-3-phosphate dehydrogenase (NAD(P)+): RM11_0112.
1-Acyl-sn-glycerol 3-phosphate => Phosphatidate. Phosphatidate + CoA <=> 1-Acyl-sn-glycerol 3-phosphate + Acyl-CoA (R02241, EC 2.3.1.51). Catalysed by 1-acyl-sn-glycerol-3-phosphate acyltransferase: RM11_1216.
sn-Glycerol 3-phosphate <=> Glycerone phosphate. sn-Glycerol 3-phosphate + NADP+ <=> Glycerone phosphate + NADPH + H+ (R00844, EC 1.1.1.94). Catalysed by glycerol-3-phosphate dehydrogenase (NAD(P)+): RM11_0112.
sn-Glycerol 3-phosphate => 1-Acyl-sn-glycerol 3-phosphate. Acyl phosphate + sn-Glycerol 3-phosphate <=> 1-Acyl-sn-glycerol 3-phosphate + Orthophosphate (R12241, EC 2.3.1.275). Catalysed by acyl phosphate:glycerol-3-phosphate acyltransferase: RM11_0610.
sn-Glycero-3-phosphoethanolamine => Ethanolamine + sn-Glycerol 3-phosphate. sn-Glycero-3-phosphoethanolamine + H2O <=> Ethanolamine + sn-Glycerol 3-phosphate (R01470, EC 3.1.4.46). Catalysed by glycerophosphoryl diester phosphodiesterase: RM11_0162.
CDP-diacylglycerol => Phosphatidylglycerophosphate. CDP-diacylglycerol + sn-Glycerol 3-phosphate <=> CMP + Phosphatidylglycerophosphate (R01801, EC 2.7.8.5). Catalysed by CDP-diacylglycerol---glycerol-3-phosphate 3-phosphatidyltransferase: RM11_0453.
Phosphatidylglycerol => Cardiolipin. Phosphatidylglycerol + Phosphatidylethanolamine <=> Cardiolipin + Ethanolamine (R11062, EC 2.7.8.-). Catalysed by cardiolipin synthase C: RM11_0158.
CDP-diacylglycerol => Phosphatidylcholine. CDP-diacylglycerol + Choline <=> CMP + Phosphatidylcholine (R05794, EC 2.7.8.24). Catalysed by phosphatidylcholine synthase: RM11_0578.

[Other genes on the map]
RM11_0500: lysophospholipase l2 [K01048; EC 3.1.1.5]

This pathway is Glycerophospholipid metabolism - Bartonella quintana RM-11.
KEGG pathway bqr00564
Class: Metabolism > Lipid metabolism

[Modules complete in this genome]
Phosphatidylethanolamine (PE) biosynthesis, PA => PS => PE (M00093)
